MapMan bin: Lipid metabolism > lipid degradation > fatty acid degradation > auxiliary degradation activities > dienoyl-CoA isomerase
Species: Tripterygium wilfordii
Database: MapMan bin assignment (PLAZA 5.0)
Identifier: 5.7.3.5.2
Parent bin: Lipid metabolism > lipid degradation > fatty acid degradation > auxiliary degradation activities

Genes assigned to this bin (1):
- TWI18G0387
